EMBL GEMs Croceicoccus naphthovorans PQ 2: Valine, leucine, and isoleucine metabolism
Organism: Croceicoccus naphthovorans PQ 2
17 reactions and 13 genes.
The model file names no subsystems; reactions are grouped by the subsystem or pathway that their identifiers have in BiGG, VMH, KEGG or MetaCyc, so a group may be only a fragment of its pathway.

- H+ + 2 Pyruvate => (S)-2-Acetolactate + CO2 in the cytosol. Acetolactate synthase (EC 2.2.1.6), encoded by WP_047820444.1 and WP_047820445.1.
- (R)-2,3-Dihydroxy-3-methylbutanoate + NADP+ <=> (S)-2-Acetolactate + H+ + NADPH in the cytosol. Ketol-acid reductoisomerase (2,3-dihydroxy-3-methylbutanoate) (EC 1.1.1.86), encoded by WP_047820443.1.
- (R)-2,3-Dihydroxy-3-methylbutanoate => 3-Methyl-2-oxobutanoate + H2O in the cytosol. Dihydroxy-acid dehydratase (2,3-dihydroxy-3-methylbutanoate) (EC 4.2.1.9), encoded by WP_047821095.1 or WP_047821716.1.
- 3-Methyl-2-oxobutanoate + Acetyl-CoA + H2O => 3-Carboxy-3-hydroxy-4-methylpentanoate + CoA + H+ in the cytosol. 2-isopropylmalate synthase (EC 2.3.3.13), encoded by WP_047820441.1.
- 2-Isopropylmaleate + H2O <=> 3-Carboxy-3-hydroxy-4-methylpentanoate in the cytosol. 2-isopropylmalate hydratase (EC 4.2.1.33), encoded by WP_047819554.1 or (WP_047819554.1 and WP_047819555.1) or (WP_047819554.1 and WP_047820117.1).
- H2O + NAD+ + L-Valine <=> 3-Methyl-2-oxobutanoate + H+ + NADH + Ammonium in the cytosol. Valine dehydrogenase (EC 1.4.1.23, 1.4.1.9), encoded by WP_047821363.1.
- 2-Oxoglutarate + L-Valine <=> 3-Methyl-2-oxobutanoate + L-Glutamate in the cytosol. Valine transaminase (EC 2.6.1.6), encoded by WP_047821328.1.
- 2-Oxoglutarate + L-Isoleucine <=> (S)-3-Methyl-2-oxopentanoate + L-Glutamate in the cytosol. Isoleucine transaminase (EC 2.6.1.42), encoded by WP_047821328.1.
- 2-Oxoglutarate + L-Leucine <=> 4-Methyl-2-oxopentanoate + L-Glutamate in the cytosol. Leucine transaminase (EC 2.6.1.67), encoded by WP_047821328.1.
- H2O + L-Leucine + NAD+ <=> 4-Methyl-2-oxopentanoate + H+ + NADH + Ammonium in the cytosol. L leucine dehydrogenase (EC 1.4.1.9), encoded by WP_047821363.1.
- 3-Carboxy-2-hydroxy-4-methylpentanoate + NAD+ => 3-Carboxy-4-methyl-2-oxopentanoate + H+ + NADH in the cytosol. 3-isopropylmalate dehydrogenase (EC 1.1.1.85), encoded by WP_047820256.1.
- 3-Carboxy-4-methyl-2-oxopentanoate + H+ => 4-Methyl-2-oxopentanoate + CO2 in the cytosol. 2-Oxo-4-methyl-3-carboxypentanoate decarboxylation (EC 1.1.1.85), spontaneous (no gene).
- 3-Carboxy-2-hydroxy-4-methylpentanoate <=> 2-Isopropylmaleate + H2O in the cytosol. 3-isopropylmalate dehydratase (EC 4.2.1.33), encoded by WP_047819554.1 or (WP_047819554.1 and WP_047819555.1) or (WP_047819554.1 and WP_047820117.1).
- L-Threonine => 2-Oxobutanoate + Ammonium in the cytosol. L-threonine deaminase (EC 4.3.1.19), encoded by WP_047821745.1.
- 2-Oxobutanoate + H+ + Pyruvate => (S)-2-Aceto-2-hydroxybutanoate + CO2 in the cytosol. 2-aceto-2-hydroxybutanoate synthase (EC 2.2.1.6), encoded by WP_047820444.1 and WP_047820445.1.
- (S)-2-Aceto-2-hydroxybutanoate + H+ + NADPH <=> (R)-2,3-Dihydroxy-3-methylpentanoate + NADP+ in the cytosol. Ketol-acid reductoisomerase (2-Acetolactate) (EC 1.1.1.86), encoded by WP_047820443.1.
- (R)-2,3-Dihydroxy-3-methylpentanoate => (S)-3-Methyl-2-oxopentanoate + H2O in the cytosol. Dihydroxy-acid dehydratase (2,3-dihydroxy-3-methylpentanoate) (EC 4.2.1.9), encoded by WP_047821095.1 or WP_047821716.1.

Genes: WP_047820444.1, WP_047820445.1, WP_047821095.1, WP_047821716.1, WP_047821328.1, WP_047820256.1, WP_047819554.1, WP_047819555.1, WP_047820117.1, WP_047820441.1, WP_047820443.1, WP_047821363.1, WP_047821745.1